siroheme biosynthesis

Organism: Nelumbo nucifera
Source: SacredlotusCyc enzyme list, placed on PMN pathways by enzyme name (computationally predicted pathway/genome database)

Identifier: PWY-5194
Pathway class: Porphyrin Compound Biosynthesis
Linked pathways: uroporphyrinogen-III -> tetrapyrrole biosynthesis I (from glutamate)
Evidence in the reference record: experimental

Summary (from the reference record of this pathway):
General background: Siroheme is an iron-containing isobacteriochlorin, a modified tetrapyrrole similar in structure to both heme and chlorophyll that was discovered in 1973 [PMID 4583265]. Siroheme is covalently coupled to an iron-sulfur cluster ([FeS]) to form an electronically integrated metallo-cofactor for delivering electrons to substrate. Siroheme biosynthesis starts by the same route as other tetrapyrroles (see tetrapyrrole biosynthesis I (from glutamate)) and branches out on the intermediate uroporphyrinogen-III. Methylation of uroporphyrinogen-III directs it toward siroheme biosynthesis (this pathway), a heme-like prosthetic group that is found in only two but indispensable plant enzymes, sulfite and nitrite reductases [PMID 9006913]. On the other side decarboxylation of uroporphyrinogen-III results in chlorophyllide a biosynthesis I (aerobic, light-dependent) [PMID 14633982] and/or heme biosynthesis II (anaerobic) [PMID 17416636]. About the pathway: For siroheme synthesis, methylation occurs at positions 2 and 7, forming dihydrosirohydrochlorin (also known as precorrin-2) [PMID 8953249] [PMID 9006913]. The enzyme that catalyzes this reaction(s), uroporphyrin III methyltransferase, requires S-adenosyl-L-methionine as a methyl donor, and has been located in the chloroplast which coincides with the localization of other tetrapyrrole biosynthetic enzymes as well as sulfite and nitrite reductase, for which siroheme constitutes a prosthetic group. For instance, through nitrate metabolism many diverse responses at the mRNA level in Arabidopsis thaliana have been demonstrated to occur that involve various enzymes of essential metabolic and signaling pathways [PMID 10948265]. In contrast to the trifunctional counterpart enzyme in bacteria the corresponding steps in plants are catalyzed by single enzymes [PMID 9006913]. The second step of the three step pathway to siroheme, the oxidation of precorrin-2 to sirohydrochlorin is catalyzed by precorrin-2 dehydrogenase, an enzyme that has not yet been characterized in plants. The final step, the chalation of ferrous iron to sirohydrochlorin forming siroheme is catalyzed by sirohydrochlorin ferrochelatase possessing an integral Fe-S center which has been discussed as indication to the close association with the metabolism of sulfur and iron [PMID 15545265].

Reactions in order:
1. S-adenosyl-L-methionine + uroporphyrinogen-III => H+ + S-adenosyl-L-homocysteine + precorrin-1 (EC 2.1.1.107; UROPORIIIMETHYLTRANSA-RXN)
   enzyme: S-adenosyl-L-methionine:uroporphyrinogen-III C-methyltransferase, encoded by LOC104597524
2. S-adenosyl-L-methionine + precorrin-1 => S-adenosyl-L-homocysteine + precorrin-2 (EC 2.1.1.107; RXN-8675)
   enzyme: S-adenosyl-L-methionine:precorrin-1 C-methyltransferase, encoded by LOC104597524
3. precorrin-2 + NAD+ => 2 H+ + sirohydrochlorin + NADH (EC 1.3.1.76; DIMETHUROPORDEHYDROG-RXN)
   no enzyme is linked to this step in the database
4. sirohydrochlorin + Fe2+ => 2 H+ + siroheme (EC 4.99.1.4; SIROHEME-FERROCHELAT-RXN)
   enzyme: sirohydrochlorin ferrochelatase, encoded by LOC104593131

Genes (2): LOC104597524, LOC104593131
